Biosynthesis of various antibiotics - Streptomyces parvulus
KEGG pathway spav00998
Organism: Streptomyces parvulus (Prokaryotes > Bacteria > Actinomycetota > Streptomyces)
The steps and any description are KEGG's general ones. This genome's genes are matched to them by orthology.
Class: Metabolism > Biosynthesis of other secondary metabolites

Reactions:
* Anthraniloyl-CoA => 2-Methylquinolin-4-ol. Anthraniloyl-CoA + 2 Malonyl-CoA <=> 2-Methylquinolin-4-ol + 3 CO2 + 3 CoA (R12049, EC 2.3.1.-). Catalysed by acyl carrier protein: Spa2297_10045, Spa2297_26625.
* L-Aspartate => (2S)-2-Nitrobutanedioate. L-Aspartate + 3 NADPH + 3 H+ + 3 Oxygen <=> (2S)-2-Nitrobutanedioate + 3 NADP+ + 4 H2O (R12907, EC 1.14.13.248). Catalysed by L-aspartate N-monooxygenase (nitrosuccinate-forming): Spa2297_26595.
* (2S)-2-Nitrobutanedioate => Nitrite. (2S)-2-Nitrobutanedioate <=> Fumarate + Nitrite (R12947, EC 4.3.99.5). Catalysed by nitrosuccinate lyase: Spa2297_26590.
* 1-Deoxypentalenate => Pentalenate. 1-Deoxypentalenate + Reduced ferredoxin + Oxygen <=> Pentalenate + Oxidized ferredoxin + H2O (R10158, EC 1.14.15.11). Catalysed by pentalenic acid synthase: Spa2297_29860.
* O-Phospho-L-serine => N-[(2S)-2-Amino-2-carboxyethyl]-L-glutamate. O-Phospho-L-serine + L-Glutamate <=> N-[(2S)-2-Amino-2-carboxyethyl]-L-glutamate + Orthophosphate (R11705, EC 2.5.1.140). Catalysed by N-(2-amino-2-carboxyethyl)-L-glutamate synthase: Spa2297_00670.
